Organism: Erigeron canadensis
Source: MapMan bin assignment (PLAZA 5.0)

Genes assigned to this bin (1):
- ECA240G0781

MapMan bin: Carbohydrate metabolism > nucleotide sugar biosynthesis > nucleotide rhamnose biosynthesis > dTDP-rhamnose synthase (NRS-ER)
Identifier: 3.13.6.2
Parent bin: Carbohydrate metabolism > nucleotide sugar biosynthesis > nucleotide rhamnose biosynthesis
